Trehalose biosynthesis in Cyclobacterium xiamenense

Class: Glycan biosynthesis. Proteins placed by automatic annotation (unreviewed entries).

Member: alpha,alpha-trehalose-phosphate synthase (UDP-forming) (EC 2.4.1.15). Genes: SAMN05192553_104338 (A0A1H6ZCB0)
  D-glucose 6-phosphate + UDP-alpha-D-glucose = alpha,alpha-trehalose 6-phosphate + UDP + H(+) [RHEA:18889]
Member: trehalose-phosphatase (EC 3.1.3.12). Genes: SAMN05192553_10851 (A0A1H7AQJ7)
  alpha,alpha-trehalose 6-phosphate + H2O = alpha,alpha-trehalose + phosphate [RHEA:23420]
